Organism: Nitrogeniibacter mangrovi. Proteins placed by automatic annotation (unreviewed entries).

Sub-pathway: UDP from UMP (UMPK route)
Step 1 of 1: UMP kinase (EC 2.7.4.22). Genes: pyrH (G3580_10475, A0A6C1B303)
  UMP + ATP = UDP + ADP [RHEA:24400]

Sub-pathway: CTP from UDP
Step 2 of 2: CTP synthase (glutamine hydrolyzing) (EC 6.3.4.2). Genes: pyrG (G3580_09630, A0A6C1B2L1)
  UTP + L-glutamine + ATP + H2O = CTP + L-glutamate + ADP + phosphate + 2 H(+) [RHEA:26426]
  UTP + NH4(+) + ATP = CTP + ADP + phosphate + 2 H(+) [RHEA:16597]
  L-glutamine + H2O = L-glutamate + NH4(+) [RHEA:15889]

Pathway: CTP biosynthesis via de novo pathway (pyrimidine metabolism) in Nitrogeniibacter mangrovi.
